5-phospho-alpha-D-ribose 1-diphosphate biosynthesis in Helicobacter japonicus

Class: Metabolic intermediate biosynthesis. Proteins placed by automatic annotation (unreviewed entries).

Sub-pathway: 5-phospho-alpha-D-ribose 1-diphosphate from D-ribose 5-phosphate (route I)
Step 1 of 1: ribose-phosphate diphosphokinase (EC 2.7.6.1). Genes: prs (LS65_000250, A0A4U8TTR7)
  D-ribose 5-phosphate + ATP = 5-phospho-alpha-D-ribose 1-diphosphate + AMP + H(+) [RHEA:15609]
